A KEGG organism pathway
Organism: Candidatus Nitrosopumilus koreensis (Prokaryotes > Archaea > Nitrososphaerota > Nitrosopumilus)
Derived from the reference map by orthology, which does not show that the pathway is active here.

Genes
  NKOR_01590: DNA-directed RNA polymerase subunit
  NKOR_01595: bifunctional DNA-directed RNA polymerase subunit A'/A'' [K03041; EC 2.7.7.6]
  NKOR_02130: RNA polymerase insert [K03047; EC 2.7.7.6]
  [EC:2.7.7.6]
  NKOR_07005: DNA-directed RNA polymerase subunit E' [K03049; EC 2.7.7.6]
  NKOR_01585: RNA polymerase Rpb5 [K03053; EC 2.7.7.6]
  NKOR_01445: DNA-directed RNA polymerase subunit N [K03058; EC 2.7.7.6]
  NKOR_05760: RNA polymerase Rbp10 [K03059; EC 2.7.7.6]
  NKOR_05235: RNA polymerase Rpb6 [K03014]

The pathway described above: RNA polymerase - Candidatus Nitrosopumilus koreensis
KEGG pathway nkr03020
Class: Genetic Information Processing > Transcription
